AGORA2 Lascolabacillus massiliensis DSM 100190: Glycerophospholipid metabolism
Organism: Lascolabacillus massiliensis DSM 100190
57 reactions and 16 genes.
Reactions are grouped by the subsystem they have in other AGORA2 strains.

- 1-tetradecanoyl-sn-glycerol 3-phosphate + Myristoyl-ACP (n-C14:0ACP) => acyl carrier protein + 1,2-ditetradecanoyl-sn-glycerol 3-phosphate in the cytoplasm. 1-tetradecanoyl-sn-glycerol 3-phosphate O-acyltransferase (n-C14:0) (EC 2.3.1.51), encoded by BN1354_RS03190.
- CTP + H+ + 1,2-ditetradecanoyl-sn-glycerol 3-phosphate => CDP-1,2-ditetradecanoylglycerol + Diphosphate in the cytoplasm. CDP-diacylglycerol synthetase (n-C14:0) (EC 2.7.7.41), encoded by BN1354_RS03210.
- CDP-1,2-ditetradecanoylglycerol + L-serine => CMP + H+ + phosphatidylserine (ditetradecanoyl, n-C14:0) in the cytoplasm. Phosphatidylserine syntase (n-C14:0) (EC 2.7.8.8), encoded by BN1354_RS07815.
- H+ + phosphatidylserine (ditetradecanoyl, n-C14:0) => CO2 + phosphatidylethanolamine (ditetradecanoyl, n-C14:0) in the cytoplasm. Phosphatidylserine decarboxylase (n-C14:0) (EC 4.1.1.65), encoded by BN1354_RS07810.
- 1-octadec-11-enoyl-sn-glycerol 3-phosphate + cis-octadec-11-enoyl-[acyl-carrier protein] (n-C18:1) => acyl carrier protein + 1,2-dioctadec-11-enoyl-sn-glycerol 3-phosphate in the cytoplasm. 1-octadec-7-enoyl-sn-glycerol 3-phosphate O-acyltransferase (n-C18:1) (EC 2.3.1.51), encoded by BN1354_RS03190.
- CTP + H+ + 1,2-dioctadec-11-enoyl-sn-glycerol 3-phosphate => CDP-1,2-dioctadec-11-enoylglycerol + Diphosphate in the cytoplasm. CDP-diacylglycerol synthetase (n-C18:1) (EC 2.7.7.41), encoded by BN1354_RS03210.
- CDP-1,2-dioctadec-11-enoylglycerol + L-serine => CMP + H+ + phosphatidylserine (dioctadec-11-enoyl, n-C18:1) in the cytoplasm. Phosphatidylserine syntase (n-C18:1) (EC 2.7.8.8), encoded by BN1354_RS07815.
- H+ + phosphatidylserine (dioctadec-11-enoyl, n-C18:1) => CO2 + phosphatidylethanolamine (dioctadec-11-enoyl, n-C18:1) in the cytoplasm. Phosphatidylserine decarboxylase (n-C18:1) (EC 4.1.1.65), encoded by BN1354_RS07810.
- 1,2-Diacyl-sn-glycerol (dioctadecanoyl, n-C18:0) + ATP => ADP + H+ + 1,2-dioctadecanoyl-sn-glycerol 3-phosphate in the cytoplasm. diacylglycerol kinase (n-C18:0) (EC 2.7.1.107), no gene assigned.
- H+ + 1,2-dioctadecanoyl-sn-glycerol 3-phosphate + Phosphatidylglycerol (dioctadecanoyl, n-C18:0) => cardiolipin (tetraoctadecanoyl, n-C18:0) + H2O in the cytoplasm. cardiolipin hydrolase periplasm n C18 0, no gene assigned.
- CTP + H+ + 1,2-dioctadecanoyl-sn-glycerol 3-phosphate => CDP-1,2-dioctadecanoylglycerol + Diphosphate in the cytoplasm. CDP-diacylglycerol synthetase (n-C18:0) (EC 2.7.7.41), encoded by BN1354_RS03210.
- CDP-1,2-dioctadecanoylglycerol + Glycerol 3-phosphate => CMP + H+ + Phosphatidylglycerophosphate (dioctadecanoyl, n-C18:0) in the cytoplasm. Phosphatidylglycerol synthase (n-C18:0) (EC 2.7.8.5), no gene assigned.
- H2O + Phosphatidylglycerophosphate (dioctadecanoyl, n-C18:0) => Phosphatidylglycerol (dioctadecanoyl, n-C18:0) + phosphate in the cytoplasm. phosphatidylglycerol phosphate phosphatase (n-C18:0) (EC 3.1.3.27), no gene assigned.
- CDP-1,2-dioctadecanoylglycerol + L-serine => CMP + H+ + phosphatidylserine (dioctadecanoyl, n-C18:0) in the cytoplasm. Phosphatidylserine syntase (n-C18:0) (EC 2.7.8.8), encoded by BN1354_RS07815.
- H+ + phosphatidylserine (dioctadecanoyl, n-C18:0) => CO2 + phosphatidylethanolamine (dioctadecanoyl, n-C18:0) in the cytoplasm. Phosphatidylserine decarboxylase (n-C18:0) (EC 4.1.1.65), encoded by BN1354_RS07810.
- CTP + H+ + 1,2-didodecanoyl-sn-glycerol 3-phosphate => CDP-1,2-didodecanoylglycerol + Diphosphate in the cytoplasm. CDP-diacylglycerol synthetase (n-C12:0) (EC 2.7.7.41), encoded by BN1354_RS03210.
- CDP-1,2-didodecanoylglycerol + L-serine => CMP + H+ + phosphatidylserine (didodecanoyl, n-C12:0) in the cytoplasm. Phosphatidylserine syntase (n-C12:0) (EC 2.7.8.8), encoded by BN1354_RS07815.
- H+ + phosphatidylserine (didodecanoyl, n-C12:0) => CO2 + phosphatidylethanolamine (didodecanoyl, n-C12:0) in the cytoplasm. Phosphatidylserine decarboxylase (n-C12:0) (EC 4.1.1.65), encoded by BN1354_RS07810.
- CTP + H+ + 1,2-ditetradec-7-enoyl-sn-glycerol 3-phosphate => CDP-1,2-ditetradec-7-enoylglycerol + Diphosphate in the cytoplasm. CDP-diacylglycerol synthetase (n-C14:1) (EC 2.7.7.41), encoded by BN1354_RS03210.
- CDP-1,2-ditetradec-7-enoylglycerol + L-serine => CMP + H+ + phosphatidylserine (ditetradec-7-enoyl, n-C14:1) in the cytoplasm. Phosphatidylserine syntase (n-C14:1) (EC 2.7.8.8), encoded by BN1354_RS07815.
- H+ + phosphatidylserine (ditetradec-7-enoyl, n-C14:1) => CO2 + phosphatidylethanolamine (ditetradec-7-enoyl, n-C14:1) in the cytoplasm. Phosphatidylserine decarboxylase (n-C14:1) (EC 4.1.1.65), encoded by BN1354_RS07810.
- CTP + H+ + 1,2-dihexadecanoyl-sn-glycerol 3-phosphate => CDP-1,2-dihexadecanoylglycerol + Diphosphate in the cytoplasm. CDP-diacylglycerol synthetase (n-C16:0) (EC 2.7.7.41), encoded by BN1354_RS03210.
- CDP-1,2-dihexadecanoylglycerol + L-serine => CMP + H+ + phosphatidylserine (dihexadecanoyl, n-C16:0) in the cytoplasm. Phosphatidylserine syntase (n-C16:0) (EC 2.7.8.8), encoded by BN1354_RS07815.
- H+ + phosphatidylserine (dihexadecanoyl, n-C16:0) => CO2 + phosphatidylethanolamine (dihexadecanoyl, n-C16:0) in the cytoplasm. Phosphatidylserine decarboxylase (n-C16:0) (EC 4.1.1.65), encoded by BN1354_RS07810.
- CTP + H+ + 1,2-dihexadec-9-enoyl-sn-glycerol 3-phosphate => CDP-1,2-dihexadec-9-enoylglycerol + Diphosphate in the cytoplasm. CDP-diacylglycerol synthetase (n-C16:1) (EC 2.7.7.41), encoded by BN1354_RS03210.
- CDP-1,2-dihexadec-9-enoylglycerol + L-serine => CMP + H+ + phosphatidylserine (dihexadec-9-enoyl, n-C16:1) in the cytoplasm. Phosphatidylserine syntase (n-C16:1) (EC 2.7.8.8), encoded by BN1354_RS07815.
- H+ + phosphatidylserine (dihexadec-9-enoyl, n-C16:1) => CO2 + phosphatidylethanolamine (dihexadec-9enoyl, n-C16:1) in the cytoplasm. Phosphatidylserine decarboxylase (n-C16:1) (EC 4.1.1.65), encoded by BN1354_RS07810.
- CTP + H+ + 1,2-dianteisopentadecanoyl-sn-glycerol 3-phosphate (12-methyl-tetradecanoyl, anteiso-C15) => CDP-1,2-dianteisopentadecanoylglycerol (12-methyl-tetradecanoyl, anteiso-C15) + Diphosphate in the cytoplasm. anteisopentadecanoyl-phosphatidate cytidylyltransferase (EC 2.7.7.41), encoded by BN1354_RS03210.
- CDP-1,2-dianteisopentadecanoylglycerol (12-methyl-tetradecanoyl, anteiso-C15) + L-serine => CMP + H+ + Phosphatidylserine (12-methyl-tetradecanoyl, anteiso-C15) in the cytoplasm. anteisopentadecanoyl-CDPdiacylglycerol-serine O-phosphatidyltransferase (EC 2.7.8.8), encoded by BN1354_RS07815.
- H+ + Phosphatidylserine (12-methyl-tetradecanoyl, anteiso-C15) => CO2 + Phosphatidylethanolamine (12-methyl-tetradecanoyl, anteiso-C15) in the cytoplasm. anteisopentadecanoyl-phosphatidylserine decarboxylase (EC 4.1.1.65), encoded by BN1354_RS07810.
- CTP + H+ + 1,2-dianteisoheptadecanoyl-sn-glycerol 3-phosphate (14-methyl-hexadecanoyl, anteiso-C17) => CDP-1,2-dianteisoheptadecanoylglycerol (14-methyl-hexadecanoyl, anteiso-C17) + Diphosphate in the cytoplasm. anteisoheptadecanoyl-phosphatidate cytidylyltransferase (EC 2.7.7.41), encoded by BN1354_RS03210.
- CDP-1,2-dianteisoheptadecanoylglycerol (14-methyl-hexadecanoyl, anteiso-C17) + L-serine => CMP + H+ + Phosphatidylserine (14-methyl-hexadecanoyl, anteiso-C17) in the cytoplasm. anteisoheptadecanoyl-CDPdiacylglycerol-serine O-phosphatidyltransferase (EC 2.7.8.8), encoded by BN1354_RS07815.
- H+ + Phosphatidylserine (14-methyl-hexadecanoyl, anteiso-C17) => CO2 + Phosphatidylethanolamine (14-methyl-hexadecanoyl, anteiso-C17) in the cytoplasm. anteisoheptadecanoyl-phosphatidylserine decarboxylase (EC 4.1.1.65), encoded by BN1354_RS07810.
- CTP + H+ + 1,2-diisotetradecanoyl-sn-glycerol 3-phosphate (12-methyl-tridecanoyl, iso-C14) => CDP-1,2-diisotetradecanoylglycerol (12-methyl-tridecanoyl, iso-C14) + Diphosphate in the cytoplasm. isotetradecanoyl-phosphatidate cytidylyltransferase (EC 2.7.7.41), encoded by BN1354_RS03210.
- CDP-1,2-diisotetradecanoylglycerol (12-methyl-tridecanoyl, iso-C14) + L-serine => CMP + H+ + Phosphatidylserine (12-methyl-tridecanoyl, iso-C14) in the cytoplasm. isotetradecanoyl-CDPdiacylglycerol-serine O-phosphatidyltransferase (EC 2.7.8.8), encoded by BN1354_RS07815.
- H+ + Phosphatidylserine (12-methyl-tridecanoyl, iso-C14) => CO2 + Phosphatidylethanolamine (12-methyl-tridecanoyl, iso-C14) in the cytoplasm. isotetradecanoyl-phosphatidylserine decarboxylase (EC 4.1.1.65), encoded by BN1354_RS07810.
- CTP + H+ + 1,2-diisopentadecanoyl-sn-glycerol 3-phosphate (13-methyl-tetradecanoyl, iso-C15) => CDP-1,2-diisopentadecanoylglycerol (13-methyl-tetradecanoyl, iso-C15) + Diphosphate in the cytoplasm. isopentadecanoyl-phosphatidate cytidylyltransferase (EC 2.7.7.41), encoded by BN1354_RS03210.
- CDP-1,2-diisopentadecanoylglycerol (13-methyl-tetradecanoyl, iso-C15) + L-serine => CMP + H+ + Phosphatidylserine (13-methyl-tetradecanoyl, iso-C15) in the cytoplasm. isopentadecanoyl-CDPdiacylglycerol-serine O-phosphatidyltransferase (EC 2.7.8.8), encoded by BN1354_RS07815.
- H+ + Phosphatidylserine (13-methyl-tetradecanoyl, iso-C15) => CO2 + Phosphatidylethanolamine (13-methyl-tetradecanoyl, iso-C15) in the cytoplasm. isopentadecanoyl-phosphatidylserine decarboxylase (EC 4.1.1.65), encoded by BN1354_RS07810.
- CTP + H+ + 1,2-diisohexadecanoyl-sn-glycerol 3-phosphate (14-methyl-pentadecanoyl, iso-C16) => CDP-1,2-diisohexadecanoylglycerol (14-methyl-pentadecanoyl, iso-C16) + Diphosphate in the cytoplasm. isohexadecanoyl-phosphatidate cytidylyltransferase (EC 2.7.7.41), encoded by BN1354_RS03210.
- CDP-1,2-diisohexadecanoylglycerol (14-methyl-pentadecanoyl, iso-C16) + L-serine => CMP + H+ + Phosphatidylserine (14-methyl-pentadecanoyl, iso-C16) in the cytoplasm. isohexadecanoyl-CDPdiacylglycerol-serine O-phosphatidyltransferase (EC 2.7.8.8), encoded by BN1354_RS07815.
- H+ + Phosphatidylserine (14-methyl-pentadecanoyl, iso-C16) => CO2 + Phosphatidylethanolamine (14-methyl-pentadecanoyl, iso-C16) in the cytoplasm. isohexadecanoyl-phosphatidylserine decarboxylase (EC 4.1.1.65), encoded by BN1354_RS07810.
- CTP + H+ + 1,2-diisoheptadecanoyl-sn-glycerol 3-phosphate (15-methyl-hexadecanoyl, iso-C17) => CDP-1,2-diisoheptadecanoylglycerol (15-methyl-hexadecanoyl, iso-C17) + Diphosphate in the cytoplasm. isoheptadecanoyl-phosphatidate cytidylyltransferase (EC 2.7.7.41), encoded by BN1354_RS03210.
- CDP-1,2-diisoheptadecanoylglycerol (15-methyl-hexadecanoyl, iso-C17) + L-serine => CMP + H+ + Phosphatidylserine (15-methyl-hexadecanoyl, iso-C17) in the cytoplasm. isoheptadecanoyl-CDPdiacylglycerol-serine O-phosphatidyltransferase (EC 2.7.8.8), encoded by BN1354_RS07815.
- H+ + Phosphatidylserine (15-methyl-hexadecanoyl, iso-C17) => CO2 + Phosphatidylethanolamine (15-methyl-hexadecanoyl, iso-C17) in the cytoplasm. isoheptadecanoyl-phosphatidylserine decarboxylase (EC 4.1.1.65), encoded by BN1354_RS07810.
- sn-Glycero-3-phosphocholine + H2O => Choline + Glycerol 3-phosphate + H+ in the cytoplasm. Glycerophosphodiester Phosphodiesterase (Glycerophosphocholine) (EC 3.1.4.2, 3.1.4.46), encoded by BN1354_RS10910 or BN1354_RS02720.
- Dodecanoyl-ACP (n-C12:0ACP) + Glycerol 3-phosphate => 1-acyl-sn-glycerol 3-phosphate(2-) + acyl carrier protein in the cytoplasm. glycerol-3-phosphate acyltransferase (C12:0) (EC 2.3.1.15), encoded by BN1354_RS11125.
- Glycerol 3-phosphate + cis-tetradec-7-enoyl-[acyl-carrier protein] (n-C14:1) => 1-tetradec-7-enoyl-sn-glycerol 3-phosphate + acyl carrier protein in the cytoplasm. glycerol-3-phosphate acyltransferase (C14:1) (EC 2.3.1.15), encoded by BN1354_RS11125.
- Glycerol 3-phosphate + Palmitoyl-ACP (n-C16:0ACP) => 1-hexadecanoyl-sn-glycerol 3-phosphate + acyl carrier protein in the cytoplasm. glycerol-3-phosphate acyltransferase (C16:0) (EC 2.3.1.15), encoded by BN1354_RS11125.
- CTP + Glycerol 3-phosphate + H+ => CDPglycerol + Diphosphate in the cytoplasm. glycerol-3-phosphate cytidylyltransferase (EC 2.7.7.39), encoded by BN1354_RS06670.
- Glycerol 3-phosphate + NAD+ <=> Dihydroxyacetone phosphate + H+ + NADH in the cytoplasm. Glycerol-3-Phosphate Dehydrogenase (NAD) (EC 1.1.1.94), encoded by BN1354_RS09560.
- Dihydroxyacetone phosphate + H2O => glycerone + phosphate in the cytoplasm. Alkaline Phosphatase (EC 3.1.3.1), encoded by BN1354_RS02010 or BN1354_RS03700 or BN1354_RS04295 or BN1354_RS11095 or BN1354_RS06135.
- Glycerol 3-phosphate + NADP+ => Dihydroxyacetone phosphate + H+ + NADPH in the cytoplasm. glycerol-3-phosphate dehydrogenase (NADP) (EC 1.1.1.94), encoded by BN1354_RS09560.
- sn-Glycero-3-phosphoethanolamine + H2O => Ethanolamine + Glycerol 3-phosphate + H+ in the cytoplasm. Glycerophosphodiester phosphodiesterase (Glycerophosphoethanolamine) (EC 3.1.4.46), encoded by BN1354_RS10910 or BN1354_RS02720.
- Glycerophosphoserine + H2O => Glycerol 3-phosphate + H+ + L-serine in the cytoplasm. Glycerophosphodiester phosphodiesterase (Glycerophosphoserine) (EC 3.1.4.46), encoded by BN1354_RS02720 or BN1354_RS10910.
- Glycerophosphoglycerol + H2O => Glycerol 3-phosphate + Glycerol + H+ in the cytoplasm. Glycerophosphodiester phosphodiesterase (Glycerophosphoglycerol) (EC 3.1.4.46), encoded by BN1354_RS10910 or BN1354_RS02720.
- Acetoacetyl-ACP + CO2 + CoA => Acetyl-CoA + H+ + Malonyl-[acyl-carrier protein] in the cytoplasm. Malonyl-ACP synthase, encoded by BN1354_RS02420 or BN1354_RS03255.